A KEGG organism pathway
Organism: Schistosoma haematobium (urinary blood fluke) (Eukaryotes > Animals > other Protostomes > Flatworms)
Derived from the reference map by orthology, which does not show that the pathway is active here.

Genes
RAE1_1 (MS3_00004110): Poly(A)+ RNA export protein rae1, variant 3 [K14298]
NUP98 (MS3_00010628): Nuclear pore complex protein Nup98-Nup96 [K14297]
NTMT1_1 (MS3_00010048): N-terminal Xaa-Pro-Lys N-methyltransferase 1 [K14317]
MS3_00005569: hypothetical protein [K14318]
UBE2I_1 (MS3_00004201): SUMO-conjugating enzyme UBC9, variant 2 [K10577]
NUP85 (MS3_00010926): Nucleoporin nup85 [K14304]
SEC13_3 (MS3_00001895): GTPase-activating protein S13, variant 2 [K14004]
MS3_00005915: hypothetical protein [K14301]
SEH1L_1 (MS3_00004113): Nucleoporin SEH1 [K14299]
NUP43 (MS3_00010473): Nucleoporin Nup43 [K14305]
NUP54 (MS3_00007431): Nuclear pore complex protein Nup54 [K14308]
MS3_00002440: hypothetical protein [K14310]
MS3_00008966: hypothetical protein [K14312]
NUP93 (MS3_00003580): Nucleoporin nup93 [K14309]
NUP35_1 (MS3_00005930): Nucleoporin nup35 [K14313]
MS3_00001763: hypothetical protein [K14314]
TMEM33 (MS3_00005366): Transmembrane protein 33 [K20724]
MS3_00000413: hypothetical protein [K09291]
NUP50 (MS3_00010710): Nuclear pore complex protein Nup50 [K14295]
MS3_00001122: hypothetical protein [K15043]
IMA3_1 (MS3_00003163): oligo-1,6-glucosidase ima3 [K15043]
KPNB1 (MS3_00007190): Importin subunit beta-1 [K14293]
TNPO1 (MS3_00004094): Transportin-1 [K18752]
TNPO3 (MS3_00003599): Transportin-3 [K15436]
IPO5 (MS3_00004535): Importin-5 [K20222]
IPO7_1 (MS3_00006109): importin-7 [K20223]
IPO9 (MS3_00008030): Importin 9, variant 2 [K20224]
XPO1_1 (MS3_00001476): Exportin-1, variant 2 [K14290]
CSE1L_1 (MS3_00009334): Exportin-2 [K18423]
MS3_00006928: hypothetical protein [K14288]
XPO6 (MS3_00007433): Exportin-6 [K25204]
XPO7_1 (MS3_00004821): Exportin 7 [K18460]
MS3_00003318: hypothetical protein [K07936]
EEF1A1_1 (MS3_00002114): Elongation factor 1-alpha 1 [K03231]
MS3_00004710: uncharacterized protein [K14291]
MS3_00004714: uncharacterized protein [K14291]
NCBP1 (MS3_00002926): Nuclear cap-binding protein subunit 1 [K12882]
NCBP2 (MS3_00007118): Nuclear cap-binding protein subunit 2 [K12883]
NMD3 (MS3_00004486): ribosome-binding protein [K07562]
RBM8A_1 (MS3_00010643): RNA-binding protein 8A, variant 2 [K12876]
CASC3 (MS3_00003390): Cancer susceptibility candidate 3 [K14323]
EIF4A3 (MS3_00002897): Eukaryotic initiation factor 4A-III [K13025; EC 5.6.2.7]
EIF4AIII (MS3_00006889): Eukaryotic initiation factor 4A-III [K13025; EC 5.6.2.7]
MS3_00004901: hypothetical protein [K13114]
ALYREF2 (MS3_00011034): Aly/REF export factor 2 [K12881]
UPF2 (MS3_00010794): Regulator of nonsense transcripts upf2 [K14327]
MS3_00002057: hypothetical protein [K14294]
THOC1_1 (MS3_00020002): THO complex subunit 1 [K12878]
THOC2_1 (MS3_00008099): THO complex subunit 2 [K12879]
THOC5_1 (MS3_00002012): THO complex subunit 5 [K13174]
THOC7_1 (MS3_00001992): THO complex subunit 7 [K13176]
THOC3 (MS3_00009151): THO complex subunit 3 [K12880]

Name of this pathway: Nucleocytoplasmic transport - Schistosoma haematobium (urinary blood fluke)
KEGG pathway shx03013
Class: Genetic Information Processing > Translation
